# augustus_masked-scaffold2782-abinit-gene-2.8 targets (part 3 of 7)

Organism: Eragrostis tef
Source: PlantRegMap
Method: promoter scan with the factor's binding motif, no further support

Genes with the motif in their promoter, continued:
maker-scaffold1795-augustus-gene-1.42, maker-scaffold1795-snap-gene-0.30, maker-scaffold1795-snap-gene-1.47, maker-scaffold1795-snap-gene-1.53, maker-scaffold1798-snap-gene-0.52, maker-scaffold1798-snap-gene-0.53, maker-scaffold18-snap-gene-0.27, maker-scaffold18-snap-gene-0.33, maker-scaffold180-augustus-gene-0.29, maker-scaffold1801-augustus-gene-0.24, maker-scaffold1801-augustus-gene-0.25, maker-scaffold18031-augustus-gene-0.2, maker-scaffold1807-snap-gene-0.8, maker-scaffold1808-snap-gene-1.37, maker-scaffold181-augustus-gene-1.50, maker-scaffold181-augustus-gene-4.14, maker-scaffold181-snap-gene-0.27, maker-scaffold181-snap-gene-1.67, maker-scaffold181-snap-gene-3.42, maker-scaffold1811-snap-gene-0.30, maker-scaffold1811-snap-gene-0.34, maker-scaffold1813-augustus-gene-0.31, maker-scaffold1813-augustus-gene-1.26, maker-scaffold1813-snap-gene-0.36, maker-scaffold1813-snap-gene-1.31,
maker-scaffold1814-snap-gene-0.51, maker-scaffold1814-snap-gene-0.52, maker-scaffold18145-augustus-gene-0.11, maker-scaffold1815-augustus-gene-0.36, maker-scaffold18173-snap-gene-0.19, maker-scaffold1820-snap-gene-0.44, maker-scaffold1820-snap-gene-0.51, maker-scaffold1820-snap-gene-1.42, maker-scaffold1822-augustus-gene-1.36, maker-scaffold1822-snap-gene-1.57, maker-scaffold18230-snap-gene-0.2, maker-scaffold1824-augustus-gene-0.42, maker-scaffold1824-snap-gene-0.49, maker-scaffold1825-snap-gene-0.28, maker-scaffold1825-snap-gene-0.29, maker-scaffold18310-augustus-gene-0.11, maker-scaffold18316-augustus-gene-0.4, maker-scaffold1832-augustus-gene-0.34, maker-scaffold1832-augustus-gene-0.35, maker-scaffold1832-snap-gene-1.44, maker-scaffold18341-snap-gene-0.13, maker-scaffold18403-snap-gene-0.25, maker-scaffold18415-snap-gene-0.8, maker-scaffold18425-snap-gene-0.6, maker-scaffold1848-augustus-gene-0.15,
maker-scaffold1849-augustus-gene-1.44, maker-scaffold1849-snap-gene-1.50, maker-scaffold1850-snap-gene-0.53, maker-scaffold1851-snap-gene-0.39, maker-scaffold1852-augustus-gene-0.23, maker-scaffold1854-snap-gene-0.17, maker-scaffold1859-augustus-gene-1.36, maker-scaffold1859-snap-gene-1.41, maker-scaffold1860-augustus-gene-0.34, maker-scaffold1865-snap-gene-0.33, maker-scaffold1865-snap-gene-0.36, maker-scaffold1869-augustus-gene-0.19, maker-scaffold18706-snap-gene-0.8, maker-scaffold18706-snap-gene-0.9, maker-scaffold1871-snap-gene-0.15, maker-scaffold1875-snap-gene-0.43, maker-scaffold1877-snap-gene-0.21, maker-scaffold1884-snap-gene-0.22, maker-scaffold1886-augustus-gene-1.38, maker-scaffold1886-augustus-gene-1.47, maker-scaffold1886-snap-gene-0.42, maker-scaffold18917-snap-gene-0.0, maker-scaffold1892-snap-gene-2.14, maker-scaffold1894-augustus-gene-0.36, maker-scaffold1894-augustus-gene-1.31,
maker-scaffold1894-snap-gene-0.42, maker-scaffold1894-snap-gene-0.43, maker-scaffold1894-snap-gene-0.49, maker-scaffold1894-snap-gene-1.46, maker-scaffold1897-snap-gene-0.16, maker-scaffold1898-augustus-gene-0.40, maker-scaffold1898-snap-gene-0.47, maker-scaffold1898-snap-gene-0.51, maker-scaffold19-snap-gene-1.19, maker-scaffold1903-snap-gene-0.26, maker-scaffold1903-snap-gene-0.27, maker-scaffold1904-augustus-gene-0.44, maker-scaffold1905-snap-gene-0.47, maker-scaffold1905-snap-gene-0.51, maker-scaffold1906-augustus-gene-1.41, maker-scaffold1910-augustus-gene-0.25, maker-scaffold1911-augustus-gene-0.30, maker-scaffold19113-augustus-gene-0.9, maker-scaffold1913-augustus-gene-1.38, maker-scaffold1913-snap-gene-1.49, maker-scaffold1913-snap-gene-1.57, maker-scaffold1915-snap-gene-1.50, maker-scaffold1916-snap-gene-0.57, maker-scaffold19172-snap-gene-0.3, maker-scaffold1919-augustus-gene-0.29,
maker-scaffold1919-snap-gene-0.37, maker-scaffold1919-snap-gene-1.25, maker-scaffold19279-snap-gene-0.16, maker-scaffold193-augustus-gene-0.30, maker-scaffold1931-augustus-gene-0.41, maker-scaffold1934-augustus-gene-0.43, maker-scaffold1934-snap-gene-1.67, maker-scaffold1935-augustus-gene-1.23, maker-scaffold19358-augustus-gene-0.2, maker-scaffold1936-augustus-gene-0.27, maker-scaffold1940-snap-gene-0.19, maker-scaffold1942-augustus-gene-1.30, maker-scaffold1942-augustus-gene-1.32, maker-scaffold1945-augustus-gene-0.33, maker-scaffold1945-snap-gene-0.41, maker-scaffold1946-snap-gene-0.46, maker-scaffold1946-snap-gene-1.65, maker-scaffold1946-snap-gene-1.66, maker-scaffold19468-augustus-gene-0.4, maker-scaffold1949-augustus-gene-0.21, maker-scaffold1949-augustus-gene-0.27, maker-scaffold1949-snap-gene-0.29, maker-scaffold1951-augustus-gene-1.24, maker-scaffold1951-augustus-gene-1.27, maker-scaffold1951-augustus-gene-1.29,
maker-scaffold1952-snap-gene-0.46, maker-scaffold1952-snap-gene-1.13, maker-scaffold1957-snap-gene-0.18, maker-scaffold1958-snap-gene-0.55, maker-scaffold196-snap-gene-0.40, maker-scaffold196-snap-gene-0.41, maker-scaffold196-snap-gene-1.32, maker-scaffold1960-augustus-gene-0.19, maker-scaffold1960-snap-gene-1.31, maker-scaffold1961-snap-gene-0.17, maker-scaffold1962-snap-gene-0.49, maker-scaffold1962-snap-gene-0.50, maker-scaffold1969-augustus-gene-0.19, maker-scaffold19718-snap-gene-0.7, maker-scaffold1973-augustus-gene-1.36, maker-scaffold1974-augustus-gene-0.9, maker-scaffold1976-augustus-gene-1.32, maker-scaffold1976-snap-gene-0.26, maker-scaffold19786-augustus-gene-0.6, maker-scaffold1979-augustus-gene-0.33, maker-scaffold1979-snap-gene-0.35, maker-scaffold1980-augustus-gene-0.30, maker-scaffold1984-augustus-gene-0.29, maker-scaffold1993-augustus-gene-0.33, maker-scaffold1994-augustus-gene-0.33,
maker-scaffold1994-augustus-gene-1.42, maker-scaffold1994-snap-gene-0.37, maker-scaffold1995-snap-gene-0.36, maker-scaffold1996-snap-gene-0.30, maker-scaffold1996-snap-gene-1.46, maker-scaffold2-augustus-gene-1.22, maker-scaffold2-snap-gene-2.42, maker-scaffold20-augustus-gene-0.22, maker-scaffold2003-snap-gene-0.29, maker-scaffold2003-snap-gene-2.39, maker-scaffold2004-augustus-gene-1.25, maker-scaffold2005-snap-gene-0.16, maker-scaffold2011-augustus-gene-0.28, maker-scaffold2011-augustus-gene-1.21, maker-scaffold2018-snap-gene-0.24, maker-scaffold2018-snap-gene-1.49, maker-scaffold2018-snap-gene-1.51, maker-scaffold2019-snap-gene-1.17, maker-scaffold202-augustus-gene-3.35, maker-scaffold202-snap-gene-0.35, maker-scaffold202-snap-gene-3.38, maker-scaffold2021-augustus-gene-0.28, maker-scaffold2021-augustus-gene-1.29, maker-scaffold2021-augustus-gene-1.35, maker-scaffold2024-snap-gene-0.20,
maker-scaffold2024-snap-gene-0.21, maker-scaffold2024-snap-gene-0.22, maker-scaffold2024-snap-gene-0.23, maker-scaffold2025-augustus-gene-0.29, maker-scaffold2025-augustus-gene-0.30, maker-scaffold2025-augustus-gene-1.37, maker-scaffold2025-augustus-gene-2.29, maker-scaffold2025-snap-gene-0.36, maker-scaffold2025-snap-gene-1.47, maker-scaffold2025-snap-gene-1.51, maker-scaffold2025-snap-gene-1.55, maker-scaffold2025-snap-gene-1.58, maker-scaffold2025-snap-gene-2.47, maker-scaffold2028-augustus-gene-2.25, maker-scaffold2028-snap-gene-0.30, maker-scaffold2028-snap-gene-1.39, maker-scaffold2028-snap-gene-2.36, maker-scaffold203-snap-gene-0.38, maker-scaffold2033-augustus-gene-0.35, maker-scaffold2033-augustus-gene-0.37, maker-scaffold2033-augustus-gene-0.38, maker-scaffold2037-snap-gene-0.41, maker-scaffold2042-augustus-gene-0.36, maker-scaffold2042-augustus-gene-0.40, maker-scaffold2042-snap-gene-2.42,
maker-scaffold2042-snap-gene-2.46, maker-scaffold2045-augustus-gene-3.53, maker-scaffold2045-augustus-gene-3.54, maker-scaffold2045-snap-gene-1.39, maker-scaffold2045-snap-gene-3.60, maker-scaffold2046-augustus-gene-0.28, maker-scaffold2046-augustus-gene-1.39, maker-scaffold20465-snap-gene-0.9, maker-scaffold2049-augustus-gene-1.15, maker-scaffold2049-snap-gene-0.29, maker-scaffold205-augustus-gene-0.9, maker-scaffold2052-snap-gene-0.44, maker-scaffold2053-snap-gene-0.37, maker-scaffold2056-snap-gene-0.37, maker-scaffold2056-snap-gene-0.40, maker-scaffold2056-snap-gene-0.41, maker-scaffold20562-augustus-gene-0.5, maker-scaffold20583-snap-gene-0.13, maker-scaffold2060-snap-gene-0.17, maker-scaffold2063-augustus-gene-1.33, maker-scaffold2063-snap-gene-0.19, maker-scaffold2066-augustus-gene-0.42, maker-scaffold2066-augustus-gene-1.17, maker-scaffold2067-augustus-gene-1.31, maker-scaffold2067-snap-gene-1.34,
maker-scaffold2070-snap-gene-0.45, maker-scaffold2070-snap-gene-0.48, maker-scaffold2071-snap-gene-2.40, maker-scaffold2071-snap-gene-2.46, maker-scaffold2073-snap-gene-0.45, maker-scaffold2074-augustus-gene-3.34, maker-scaffold2074-augustus-gene-3.37, maker-scaffold2074-snap-gene-0.36, maker-scaffold2074-snap-gene-2.49, maker-scaffold2074-snap-gene-2.52, maker-scaffold2074-snap-gene-3.43, maker-scaffold2079-snap-gene-1.36, maker-scaffold2083-snap-gene-0.8, maker-scaffold2085-augustus-gene-0.18, maker-scaffold2085-augustus-gene-0.19, maker-scaffold2085-snap-gene-0.31, maker-scaffold2086-snap-gene-0.33, maker-scaffold209-augustus-gene-0.27, maker-scaffold2092-augustus-gene-0.29, maker-scaffold2092-augustus-gene-1.20, maker-scaffold2092-augustus-gene-1.21, maker-scaffold2092-snap-gene-0.33, maker-scaffold2093-snap-gene-2.26, maker-scaffold2097-augustus-gene-0.20, maker-scaffold2097-augustus-gene-0.21,
maker-scaffold2097-snap-gene-0.29, maker-scaffold2098-snap-gene-0.32, maker-scaffold2098-snap-gene-0.35, maker-scaffold2099-augustus-gene-0.22, maker-scaffold2099-augustus-gene-0.23, maker-scaffold21-augustus-gene-2.32, maker-scaffold21-augustus-gene-4.44, maker-scaffold210-augustus-gene-0.30, maker-scaffold2104-snap-gene-0.26, maker-scaffold21051-snap-gene-0.4, maker-scaffold2107-augustus-gene-1.13, maker-scaffold2109-augustus-gene-0.5, maker-scaffold2112-augustus-gene-1.32, maker-scaffold2112-snap-gene-2.34, maker-scaffold2113-augustus-gene-0.31, maker-scaffold2113-snap-gene-0.47, maker-scaffold2116-augustus-gene-1.23, maker-scaffold2118-augustus-gene-1.28, maker-scaffold212-snap-gene-1.34, maker-scaffold212-snap-gene-1.35, maker-scaffold2121-snap-gene-0.29, maker-scaffold2138-augustus-gene-0.26, maker-scaffold2138-augustus-gene-1.29, maker-scaffold214-snap-gene-2.68, maker-scaffold2141-augustus-gene-0.26,
maker-scaffold2141-snap-gene-0.34, maker-scaffold21433-augustus-gene-0.7, maker-scaffold2145-snap-gene-0.21, maker-scaffold2152-snap-gene-0.30, maker-scaffold2153-augustus-gene-0.21, maker-scaffold2153-augustus-gene-0.23, maker-scaffold2155-snap-gene-1.54, maker-scaffold2156-augustus-gene-0.30, maker-scaffold2157-snap-gene-0.20, maker-scaffold2157-snap-gene-0.22, maker-scaffold2161-snap-gene-0.41, maker-scaffold2163-augustus-gene-0.30, maker-scaffold2163-augustus-gene-1.47, maker-scaffold2163-snap-gene-1.49, maker-scaffold2165-snap-gene-1.39, maker-scaffold2168-augustus-gene-0.49, maker-scaffold217-augustus-gene-1.38, maker-scaffold217-augustus-gene-2.44, maker-scaffold217-snap-gene-1.54, maker-scaffold2172-augustus-gene-0.23, maker-scaffold2175-augustus-gene-0.36, maker-scaffold2176-snap-gene-0.34, maker-scaffold2176-snap-gene-0.37, maker-scaffold2176-snap-gene-1.56, maker-scaffold2177-augustus-gene-0.21,
maker-scaffold2177-snap-gene-1.29, maker-scaffold2179-augustus-gene-0.23, maker-scaffold219-augustus-gene-1.34, maker-scaffold2192-augustus-gene-2.20, maker-scaffold2194-snap-gene-0.23, maker-scaffold2194-snap-gene-2.12, maker-scaffold2194-snap-gene-2.14, maker-scaffold21940-augustus-gene-0.2, maker-scaffold21951-augustus-gene-0.1, maker-scaffold2197-augustus-gene-1.39, maker-scaffold2197-snap-gene-1.45, maker-scaffold2199-augustus-gene-0.29, maker-scaffold2201-augustus-gene-0.31, maker-scaffold2204-augustus-gene-1.29, maker-scaffold2204-snap-gene-0.39, maker-scaffold2204-snap-gene-0.43, maker-scaffold2205-snap-gene-0.38, maker-scaffold2209-augustus-gene-0.26, maker-scaffold2209-snap-gene-0.36, maker-scaffold2209-snap-gene-1.55, maker-scaffold2209-snap-gene-1.56, maker-scaffold2212-augustus-gene-0.42, maker-scaffold2212-augustus-gene-0.43, maker-scaffold2215-augustus-gene-0.23, maker-scaffold2217-snap-gene-0.41,
maker-scaffold2218-augustus-gene-0.22, maker-scaffold2219-snap-gene-0.36, maker-scaffold2223-snap-gene-0.21, maker-scaffold2224-snap-gene-0.40, maker-scaffold2226-augustus-gene-0.14, maker-scaffold2226-snap-gene-0.23, maker-scaffold2227-augustus-gene-1.37, maker-scaffold2227-snap-gene-1.47, maker-scaffold2229-augustus-gene-1.30, maker-scaffold2229-snap-gene-1.38, maker-scaffold2233-snap-gene-0.35, maker-scaffold2234-augustus-gene-0.15, maker-scaffold2236-augustus-gene-0.29, maker-scaffold2236-augustus-gene-2.17, maker-scaffold2236-snap-gene-1.62, maker-scaffold2242-snap-gene-0.32, maker-scaffold2243-augustus-gene-0.21, maker-scaffold2243-augustus-gene-0.22, maker-scaffold2244-augustus-gene-0.48, maker-scaffold2244-augustus-gene-1.50, maker-scaffold2244-augustus-gene-2.28, maker-scaffold2244-augustus-gene-4.44, maker-scaffold2244-snap-gene-0.54, maker-scaffold225-augustus-gene-0.36, maker-scaffold2252-snap-gene-0.59,
maker-scaffold2256-augustus-gene-0.32, maker-scaffold2259-augustus-gene-0.6, maker-scaffold226-augustus-gene-1.34, maker-scaffold226-augustus-gene-1.38, maker-scaffold226-snap-gene-0.41, maker-scaffold226-snap-gene-0.48, maker-scaffold2261-augustus-gene-0.40, maker-scaffold2261-snap-gene-0.47, maker-scaffold2261-snap-gene-1.52, maker-scaffold2261-snap-gene-1.53, maker-scaffold2262-augustus-gene-0.18, maker-scaffold2264-augustus-gene-0.43, maker-scaffold2264-snap-gene-0.52, maker-scaffold2269-snap-gene-0.6, maker-scaffold2271-snap-gene-0.7, maker-scaffold2274-augustus-gene-0.30, maker-scaffold2277-augustus-gene-0.28, maker-scaffold2278-snap-gene-0.30, maker-scaffold2281-augustus-gene-0.29, maker-scaffold2283-augustus-gene-0.27, maker-scaffold2290-snap-gene-1.25, maker-scaffold2295-snap-gene-0.16, maker-scaffold2296-snap-gene-0.44, maker-scaffold2299-augustus-gene-0.22, maker-scaffold2300-augustus-gene-1.13,
maker-scaffold2300-augustus-gene-1.15, maker-scaffold2300-snap-gene-0.48, maker-scaffold2300-snap-gene-0.56, maker-scaffold2301-augustus-gene-1.48, maker-scaffold2301-augustus-gene-1.53, maker-scaffold2301-augustus-gene-1.54, maker-scaffold2302-snap-gene-0.27, maker-scaffold2307-augustus-gene-1.40, maker-scaffold231-augustus-gene-0.28, maker-scaffold231-augustus-gene-2.43, maker-scaffold231-snap-gene-2.48, maker-scaffold2312-augustus-gene-0.31, maker-scaffold2318-augustus-gene-1.41, maker-scaffold2318-snap-gene-1.47, maker-scaffold2327-augustus-gene-1.31, maker-scaffold2327-augustus-gene-1.33, maker-scaffold2327-snap-gene-0.27, maker-scaffold2327-snap-gene-0.28, maker-scaffold233-snap-gene-1.31, maker-scaffold233-snap-gene-1.33, maker-scaffold233-snap-gene-1.37, maker-scaffold2340-snap-gene-1.39, maker-scaffold2341-snap-gene-0.38, maker-scaffold2342-augustus-gene-0.26, maker-scaffold2342-augustus-gene-1.6,
maker-scaffold2345-augustus-gene-1.26, maker-scaffold2345-augustus-gene-3.20, maker-scaffold2345-snap-gene-1.32, maker-scaffold235-augustus-gene-0.36, maker-scaffold235-augustus-gene-0.40, maker-scaffold2355-augustus-gene-1.18, maker-scaffold2358-snap-gene-0.22, maker-scaffold2360-augustus-gene-0.47, maker-scaffold2360-snap-gene-0.51, maker-scaffold2363-augustus-gene-0.39, maker-scaffold2368-augustus-gene-0.28, maker-scaffold2368-augustus-gene-0.29, maker-scaffold2368-augustus-gene-1.41, maker-scaffold2368-snap-gene-1.50, maker-scaffold2369-augustus-gene-0.39, maker-scaffold2371-augustus-gene-0.33, maker-scaffold2372-snap-gene-1.50, maker-scaffold2372-snap-gene-2.43, maker-scaffold2380-augustus-gene-0.36, maker-scaffold2380-snap-gene-2.44, maker-scaffold2381-augustus-gene-0.32, maker-scaffold2381-snap-gene-0.40, maker-scaffold2383-snap-gene-2.21, maker-scaffold2386-augustus-gene-1.35, maker-scaffold2387-snap-gene-0.26,
maker-scaffold2388-augustus-gene-0.4, maker-scaffold2389-augustus-gene-0.30, maker-scaffold2390-augustus-gene-0.18, maker-scaffold2391-augustus-gene-0.25, maker-scaffold2394-snap-gene-1.37, maker-scaffold2394-snap-gene-1.39, maker-scaffold2395-augustus-gene-0.21, maker-scaffold2395-augustus-gene-0.22, maker-scaffold2395-augustus-gene-0.23, maker-scaffold2395-snap-gene-0.32, maker-scaffold2396-augustus-gene-0.27, maker-scaffold2397-augustus-gene-1.37, maker-scaffold240-snap-gene-0.40, maker-scaffold2400-augustus-gene-0.34, maker-scaffold2400-augustus-gene-2.33, maker-scaffold2400-augustus-gene-2.38, maker-scaffold2400-snap-gene-0.39, maker-scaffold2400-snap-gene-1.50, maker-scaffold2404-augustus-gene-0.31, maker-scaffold2404-augustus-gene-1.45, maker-scaffold2404-augustus-gene-1.46, maker-scaffold2404-snap-gene-0.41, maker-scaffold2404-snap-gene-0.43, maker-scaffold2406-augustus-gene-0.16, maker-scaffold2406-augustus-gene-0.17,
maker-scaffold2408-augustus-gene-0.23, maker-scaffold2408-augustus-gene-0.24, maker-scaffold241-augustus-gene-0.26, maker-scaffold241-snap-gene-0.27, maker-scaffold2415-augustus-gene-0.25, maker-scaffold2415-snap-gene-0.33, maker-scaffold2416-snap-gene-0.10, maker-scaffold2419-augustus-gene-0.18, maker-scaffold2421-augustus-gene-0.30, maker-scaffold2422-snap-gene-2.48, maker-scaffold2426-augustus-gene-1.34, maker-scaffold2428-augustus-gene-0.41, maker-scaffold2428-snap-gene-1.41, maker-scaffold243-snap-gene-0.33, maker-scaffold2435-snap-gene-1.29, maker-scaffold2436-snap-gene-0.26, maker-scaffold2437-snap-gene-0.23, maker-scaffold2442-snap-gene-0.17, maker-scaffold2443-augustus-gene-1.35, maker-scaffold2443-augustus-gene-3.51, maker-scaffold2443-augustus-gene-3.52, maker-scaffold2444-augustus-gene-1.35, maker-scaffold2447-augustus-gene-1.10, maker-scaffold2449-augustus-gene-0.37, maker-scaffold2449-augustus-gene-1.45,
maker-scaffold2449-snap-gene-0.43, maker-scaffold2452-augustus-gene-1.41, maker-scaffold2452-augustus-gene-1.45, maker-scaffold2452-snap-gene-0.36, maker-scaffold2454-augustus-gene-0.19, maker-scaffold2459-augustus-gene-0.32, maker-scaffold2460-snap-gene-0.32, maker-scaffold2461-augustus-gene-0.27, maker-scaffold2462-augustus-gene-1.41, maker-scaffold2464-augustus-gene-0.28, maker-scaffold2464-snap-gene-0.41, maker-scaffold2466-augustus-gene-0.27, maker-scaffold2466-snap-gene-1.44, maker-scaffold247-snap-gene-0.29, maker-scaffold2475-augustus-gene-0.28, maker-scaffold2475-augustus-gene-0.30, maker-scaffold2476-augustus-gene-0.28, maker-scaffold2476-snap-gene-2.15, maker-scaffold2485-snap-gene-1.16, maker-scaffold2486-snap-gene-0.28, maker-scaffold2487-augustus-gene-0.7, maker-scaffold2491-augustus-gene-0.31, maker-scaffold2491-augustus-gene-0.34, maker-scaffold2497-augustus-gene-0.39, maker-scaffold250-augustus-gene-0.23,
maker-scaffold250-snap-gene-0.28, maker-scaffold2500-augustus-gene-1.42, maker-scaffold2500-snap-gene-2.23, maker-scaffold2509-augustus-gene-0.31, maker-scaffold2509-augustus-gene-0.32, maker-scaffold2510-snap-gene-0.35, maker-scaffold2522-augustus-gene-0.26, maker-scaffold2523-snap-gene-0.18, maker-scaffold2525-snap-gene-0.38, maker-scaffold2525-snap-gene-0.40, maker-scaffold2527-snap-gene-0.3, maker-scaffold2528-augustus-gene-1.33, maker-scaffold2528-augustus-gene-1.36, maker-scaffold2528-augustus-gene-1.38, maker-scaffold2528-snap-gene-0.32, maker-scaffold2528-snap-gene-1.41, maker-scaffold2528-snap-gene-1.45, maker-scaffold2528-snap-gene-1.51, maker-scaffold253-snap-gene-1.37, maker-scaffold2530-augustus-gene-0.37, maker-scaffold2532-augustus-gene-0.26, maker-scaffold2532-augustus-gene-0.31, maker-scaffold2533-augustus-gene-0.23, maker-scaffold2533-augustus-gene-0.26, maker-scaffold254-augustus-gene-2.25,
maker-scaffold255-snap-gene-0.27, maker-scaffold2550-snap-gene-0.47, maker-scaffold2550-snap-gene-0.48, maker-scaffold2551-augustus-gene-0.34, maker-scaffold2551-snap-gene-0.36, maker-scaffold2551-snap-gene-0.41, maker-scaffold2552-snap-gene-0.42, maker-scaffold2557-augustus-gene-0.24, maker-scaffold2557-snap-gene-0.31, maker-scaffold2559-augustus-gene-1.39, maker-scaffold256-augustus-gene-1.26, maker-scaffold256-augustus-gene-1.27, maker-scaffold256-snap-gene-0.46, maker-scaffold2563-snap-gene-0.48, maker-scaffold2565-snap-gene-0.44, maker-scaffold2566-augustus-gene-1.50, maker-scaffold2566-snap-gene-1.64, maker-scaffold2571-augustus-gene-0.32, maker-scaffold2572-augustus-gene-1.29, maker-scaffold2572-snap-gene-0.36, maker-scaffold2572-snap-gene-1.32, maker-scaffold2578-augustus-gene-0.32, maker-scaffold258-augustus-gene-0.40, maker-scaffold258-snap-gene-0.54, maker-scaffold2583-augustus-gene-0.24,
maker-scaffold2583-augustus-gene-1.21, maker-scaffold2585-augustus-gene-0.34, maker-scaffold2585-snap-gene-0.45, maker-scaffold260-snap-gene-1.14, maker-scaffold2602-snap-gene-0.42, maker-scaffold2606-augustus-gene-0.27, maker-scaffold2607-snap-gene-0.27, maker-scaffold2615-augustus-gene-1.34, maker-scaffold2615-augustus-gene-3.52, maker-scaffold2615-snap-gene-2.48, maker-scaffold2615-snap-gene-3.55, maker-scaffold2616-augustus-gene-0.19, maker-scaffold2616-snap-gene-3.31, maker-scaffold262-augustus-gene-0.21, maker-scaffold262-snap-gene-0.26, maker-scaffold2626-snap-gene-0.53, maker-scaffold2626-snap-gene-0.59, maker-scaffold2627-augustus-gene-0.25, maker-scaffold2628-augustus-gene-1.46, maker-scaffold2628-snap-gene-2.25, maker-scaffold263-augustus-gene-0.42, maker-scaffold263-augustus-gene-0.47, maker-scaffold263-augustus-gene-1.30, maker-scaffold263-snap-gene-1.36, maker-scaffold263-snap-gene-1.37,
maker-scaffold2630-augustus-gene-0.8, maker-scaffold2632-augustus-gene-0.12, maker-scaffold2633-augustus-gene-0.16, maker-scaffold2638-snap-gene-1.45, maker-scaffold2638-snap-gene-2.33, maker-scaffold2640-augustus-gene-0.38, maker-scaffold2640-augustus-gene-0.43, maker-scaffold2640-snap-gene-1.47, maker-scaffold2654-snap-gene-0.42, maker-scaffold2654-snap-gene-1.49, maker-scaffold2655-snap-gene-0.37, maker-scaffold2659-augustus-gene-0.29, maker-scaffold2659-snap-gene-0.37, maker-scaffold2660-augustus-gene-0.22, maker-scaffold2660-snap-gene-0.26, maker-scaffold2660-snap-gene-0.30, maker-scaffold2662-augustus-gene-1.36, maker-scaffold2662-augustus-gene-3.10, maker-scaffold2670-snap-gene-1.28, maker-scaffold2674-snap-gene-0.13, maker-scaffold2675-augustus-gene-0.34, maker-scaffold2676-snap-gene-0.68, maker-scaffold2682-snap-gene-0.29, maker-scaffold2688-snap-gene-0.59, maker-scaffold269-snap-gene-2.92,
maker-scaffold2694-snap-gene-0.38, maker-scaffold2694-snap-gene-2.31, maker-scaffold27-augustus-gene-0.26, maker-scaffold2703-augustus-gene-1.46, maker-scaffold2703-augustus-gene-1.48, maker-scaffold2703-snap-gene-0.41, maker-scaffold2706-augustus-gene-0.32, maker-scaffold2706-augustus-gene-0.36, maker-scaffold2706-snap-gene-0.44, maker-scaffold2707-snap-gene-0.35, maker-scaffold271-snap-gene-0.46, maker-scaffold2713-augustus-gene-0.21, maker-scaffold2714-augustus-gene-0.31, maker-scaffold2714-snap-gene-1.43, maker-scaffold2717-augustus-gene-0.39, maker-scaffold2717-snap-gene-0.52, maker-scaffold2718-augustus-gene-0.35, maker-scaffold2718-snap-gene-0.40, maker-scaffold2721-augustus-gene-0.19, maker-scaffold2724-augustus-gene-0.47, maker-scaffold2724-snap-gene-0.49, maker-scaffold2727-augustus-gene-0.30, maker-scaffold2727-augustus-gene-0.32, maker-scaffold2728-augustus-gene-0.16, maker-scaffold2730-augustus-gene-0.29,
maker-scaffold2732-augustus-gene-1.13, maker-scaffold2732-snap-gene-0.33, maker-scaffold2735-augustus-gene-0.26, maker-scaffold2737-augustus-gene-1.37, maker-scaffold2737-augustus-gene-2.15, maker-scaffold2739-snap-gene-1.31, maker-scaffold2740-augustus-gene-0.17, maker-scaffold2743-augustus-gene-0.24, maker-scaffold2744-snap-gene-0.23, maker-scaffold2744-snap-gene-0.25, maker-scaffold2746-snap-gene-0.33, maker-scaffold2746-snap-gene-0.34, maker-scaffold2749-augustus-gene-1.13, maker-scaffold2749-snap-gene-0.44, maker-scaffold2759-augustus-gene-0.17, maker-scaffold2759-augustus-gene-0.18, maker-scaffold2760-snap-gene-1.45, maker-scaffold2776-snap-gene-0.35, maker-scaffold2777-snap-gene-1.51, maker-scaffold2777-snap-gene-1.59, maker-scaffold2778-snap-gene-0.38, maker-scaffold2782-augustus-gene-2.29, maker-scaffold2782-augustus-gene-2.30, maker-scaffold2782-snap-gene-2.40, maker-scaffold2786-augustus-gene-0.27,
maker-scaffold2787-snap-gene-1.52, maker-scaffold2788-augustus-gene-1.40, maker-scaffold2790-augustus-gene-1.34, maker-scaffold2790-snap-gene-1.40, maker-scaffold2794-snap-gene-0.34, maker-scaffold2799-snap-gene-0.27, maker-scaffold2802-snap-gene-0.26, maker-scaffold2804-snap-gene-1.23, maker-scaffold2806-augustus-gene-0.45, maker-scaffold2806-snap-gene-0.53, maker-scaffold2807-snap-gene-0.43, maker-scaffold281-augustus-gene-1.14, maker-scaffold2810-augustus-gene-0.17, maker-scaffold2810-snap-gene-0.29, maker-scaffold2811-augustus-gene-0.28, maker-scaffold2811-snap-gene-0.36, maker-scaffold2811-snap-gene-1.18, maker-scaffold2812-snap-gene-0.24, maker-scaffold2813-augustus-gene-0.23, maker-scaffold2814-augustus-gene-0.32, maker-scaffold2815-augustus-gene-0.21, maker-scaffold2816-augustus-gene-0.37, maker-scaffold2816-snap-gene-0.40, maker-scaffold2816-snap-gene-0.43, maker-scaffold282-augustus-gene-1.33,
maker-scaffold282-snap-gene-0.30, maker-scaffold282-snap-gene-0.31, maker-scaffold282-snap-gene-1.42, maker-scaffold2822-augustus-gene-1.12, maker-scaffold2822-snap-gene-0.35, maker-scaffold2828-snap-gene-1.19, maker-scaffold2832-snap-gene-0.43, maker-scaffold2834-augustus-gene-0.27, maker-scaffold2837-augustus-gene-0.17, maker-scaffold2840-augustus-gene-0.26, maker-scaffold2840-augustus-gene-0.29, maker-scaffold2840-augustus-gene-1.44, maker-scaffold2840-snap-gene-1.54, maker-scaffold2842-snap-gene-0.5, maker-scaffold2847-augustus-gene-2.31, maker-scaffold2847-augustus-gene-2.33, maker-scaffold2847-augustus-gene-2.34, maker-scaffold2847-snap-gene-0.29, maker-scaffold2848-augustus-gene-0.25, maker-scaffold2850-snap-gene-0.38, maker-scaffold2856-snap-gene-0.35, maker-scaffold2863-augustus-gene-0.42, maker-scaffold2865-augustus-gene-1.39, maker-scaffold2865-snap-gene-0.36, maker-scaffold2868-augustus-gene-1.47,
maker-scaffold2868-augustus-gene-2.23, maker-scaffold2868-snap-gene-0.39, maker-scaffold2868-snap-gene-1.54, maker-scaffold2868-snap-gene-1.56, maker-scaffold2868-snap-gene-1.58, maker-scaffold2868-snap-gene-2.24, maker-scaffold287-augustus-gene-0.42, maker-scaffold287-snap-gene-0.45, maker-scaffold2871-augustus-gene-1.42, maker-scaffold2871-augustus-gene-2.42, maker-scaffold2871-augustus-gene-3.27, maker-scaffold2874-augustus-gene-0.13, maker-scaffold2876-augustus-gene-1.28, maker-scaffold2876-snap-gene-0.18, maker-scaffold2878-snap-gene-1.37, maker-scaffold288-augustus-gene-1.27, maker-scaffold2880-snap-gene-0.36, maker-scaffold2885-augustus-gene-0.20, maker-scaffold2890-augustus-gene-1.34, maker-scaffold2890-snap-gene-0.33, maker-scaffold2890-snap-gene-0.35, maker-scaffold2890-snap-gene-1.45, maker-scaffold2893-snap-gene-0.41, maker-scaffold2893-snap-gene-1.41, maker-scaffold2893-snap-gene-1.42,
maker-scaffold2894-snap-gene-1.40, maker-scaffold2900-augustus-gene-0.39, maker-scaffold2900-snap-gene-0.44, maker-scaffold2900-snap-gene-0.47, maker-scaffold2904-snap-gene-0.50, maker-scaffold2905-augustus-gene-1.33, maker-scaffold2905-augustus-gene-1.34, maker-scaffold2905-snap-gene-1.54, maker-scaffold2906-snap-gene-0.44, maker-scaffold2906-snap-gene-0.45, maker-scaffold2906-snap-gene-1.39, maker-scaffold2909-augustus-gene-0.25, maker-scaffold2910-augustus-gene-0.30, maker-scaffold2910-augustus-gene-1.45, maker-scaffold2910-snap-gene-0.35, maker-scaffold2910-snap-gene-1.51, maker-scaffold2910-snap-gene-1.56, maker-scaffold2911-snap-gene-0.9, maker-scaffold2912-snap-gene-0.32, maker-scaffold2913-augustus-gene-1.29, maker-scaffold2913-augustus-gene-1.34, maker-scaffold2913-augustus-gene-3.33, maker-scaffold2913-augustus-gene-4.34, maker-scaffold2913-snap-gene-1.39, maker-scaffold2913-snap-gene-1.44,
maker-scaffold2913-snap-gene-3.48, maker-scaffold2914-augustus-gene-1.45, maker-scaffold2914-augustus-gene-1.53, maker-scaffold2914-snap-gene-1.58, maker-scaffold2914-snap-gene-1.65, maker-scaffold2915-augustus-gene-0.17, maker-scaffold2917-augustus-gene-0.30, maker-scaffold2917-snap-gene-0.37, maker-scaffold292-snap-gene-0.46, maker-scaffold2922-augustus-gene-2.44, maker-scaffold2928-snap-gene-0.24, maker-scaffold2928-snap-gene-0.27, maker-scaffold293-augustus-gene-0.50, maker-scaffold2932-snap-gene-0.39, maker-scaffold2936-augustus-gene-2.27, maker-scaffold2936-snap-gene-0.32, maker-scaffold2938-augustus-gene-1.56, maker-scaffold2938-augustus-gene-2.16, maker-scaffold2950-snap-gene-2.8, maker-scaffold2957-augustus-gene-0.22, maker-scaffold296-augustus-gene-0.36, maker-scaffold2964-augustus-gene-0.28, maker-scaffold2964-snap-gene-0.32, maker-scaffold2966-augustus-gene-0.33, maker-scaffold2966-snap-gene-0.37
